A KEGG organism pathway
Organism: Leptosomus discolor (cuckoo roller) (Eukaryotes > Animals > Birds > other Telluraves)
Genes are placed on KEGG's reference pathway by orthology. The organism may not use every step.

[Interactions and regulation (reference wiring, genes placed by orthology)]
  TGFB2/TGFB3 activates TGFBR1/TGFBR2/104349491 [TGFBR2].
  TGFBR1/TGFBR2/104349491 [TGFBR2] activates SMAD3.
  SMAD4 activates SMAD3.
  PRKAA1 group (PRKAA1, PRKAA2, PRKAB2, PRKAB1, PRKAG2, PRKAG3) activates FOXO1 group (FOXO1, FOXO3, FOXO4, FOXO6) by phosphorylation.
  MAPK9/MAPK8 activates FOXO1 group by phosphorylation.
  STK4 activates FOXO1 group by phosphorylation.
  NLK inhibits FOXO1 group by phosphorylation.
  IGF1 activates IGF1R.
  IGF1R activates IRS1/IRS4.
  IRS1/IRS4 activates PIK3CB group (PIK3CB, PIK3CA, PIK3CD, PIK3R3, PIK3R1, PIK3R2).
  PIK3CB group activates Phosphatidylinositol-3,4,5-trisphosphate.
  Phosphatidylinositol-3,4,5-trisphosphate activates PDPK1.
  PDPK1 activates CHUK/IKBKB, AKT3/AKT1 and SGK1/SGK2/SGK3 by phosphorylation.
  SGK1/SGK2/SGK3 inhibits FOXO1 group by phosphorylation.
  AKT3/AKT1 activates CHUK/IKBKB by phosphorylation.
  AKT3/AKT1 inhibits FOXO1 group by phosphorylation.
  CHUK/IKBKB inhibits FOXO1 group by phosphorylation.
  CHUK/IKBKB inhibits PTEN.
  PTEN inhibits Phosphatidylinositol-3,4,5-trisphosphate by dephosphorylation.
  INS activates INSR.
  INSR activates IRS1/IRS4.
  SETD7 inhibits FOXO1 group by methylation.
  L-Glutamate activates GRM1.
  GRM1 binds HOMER1/HOMER3/HOMER2.
  HOMER1/HOMER3/HOMER2 indirectly activates PIK3CB group.
  CSNK1E activates FOXO1 group by phosphorylation.
  MAPK11 group (MAPK11, MAPK13, MAPK14, MAPK12) activates FOXO1 group by phosphorylation.
  USP7 inhibits FOXO1 group.
  FOXO1 group induces expression of CCNB1/CCNB2, CCND1/CCND2, CCNG2, CDKN1A/104351847 [CDKN1A], CDKN1B, RBL2, PLK2/PLK3/PLK4, GADD45B/GADD45G, FASLG, TNFSF10, BCL6, BNIP3/104343885 [BNIP3], GABARAPL1/GABARAPL2, CAT, SOD2, ATM, PCK1, G6PC1/G6PC2, IL7R, KLF2, S1PR1/S1PR4, RAG1/RAG2 and FBXO32/FBXO25.
  EGF activates EGFR.
  EGFR activates GRB2.
  GRB2 activates SOS2/SOS1.
  SOS2/SOS1 activates HRAS/KRAS/NRAS.
  HRAS/KRAS/NRAS activates BRAF/RAF1.
  BRAF/RAF1 activates MAP2K1/MAP2K2 by phosphorylation.
  MAP2K1/MAP2K2 activates MAPK1 by phosphorylation.
  MAPK1 inhibits FOXO1 group by phosphorylation.

[Genes]
  TGFB2 (104349792): transforming growth factor beta-2 [K13376]
  TGFB3 (104344552): transforming growth factor beta-3 [K13377]
  TGFBR1 (104345327): TGF-beta receptor type-1 isoform X1 [K04674; EC 2.7.11.30]
  TGFBR2 (104349047): TGF-beta receptor type-2 [K04388; EC 2.7.11.30]
  104349491: LOW QUALITY PROTEIN: TGF-beta receptor type-2-like [K04388; EC 2.7.11.30]
  SMAD4 (104346660): mothers against decapentaplegic homolog 4 [K04501]
  SMAD3 (104354424): mothers against decapentaplegic homolog 3 [K23605]
  PRKAA1 (104352285): 5'-AMP-activated protein kinase catalytic subunit alpha-1 [K07198; EC 2.7.11.31]
  PRKAA2 (104348947): 5'-AMP-activated protein kinase catalytic subunit alpha-2 [K07198; EC 2.7.11.31]
  PRKAB2 (104352751): 5'-AMP-activated protein kinase subunit beta-2 [K07199]
  PRKAB1 (104345273): 5'-AMP-activated protein kinase subunit beta-1 isoform X1 [K07199]
  PRKAG2 (104354185): 5'-AMP-activated protein kinase subunit gamma-2 [K07200]
  PRKAG3 (104354354): 5'-AMP-activated protein kinase subunit gamma-3-like [K07200]
  NLK (104347575): serine/threonine-protein kinase NLK [K04468; EC 2.7.11.24]
  SKP2 (104354836): S-phase kinase-associated protein 2 [K03875]
  MDM2 (104344817): E3 ubiquitin-protein ligase Mdm2 isoform X1 [K06643; EC 2.3.2.27]
  SETD7 (104355035): histone-lysine N-methyltransferase SETD7 [K11431; EC 2.1.1.364]
  EP300 (104342705): LOW QUALITY PROTEIN: histone acetyltransferase p300-like [K04498; EC 2.3.1.48]
  CREBBP (104353524): LOW QUALITY PROTEIN: CREB-binding protein-like [K04498; EC 2.3.1.48]
  SIRT1 (104346099): NAD-dependent protein deacetylase sirtuin-1 [K11411; EC 2.3.1.286]
  USP7 (104340219): ubiquitin carboxyl-terminal hydrolase 7 [K11838; EC 3.4.19.12]
  MAPK9 (104351895): mitogen-activated protein kinase 9 isoform X1 [K04440; EC 2.7.11.24]
  MAPK8 (104354569): mitogen-activated protein kinase 8 [K04440; EC 2.7.11.24]
  STK4 (104349003): serine/threonine-protein kinase 4 [K04411]
  IGF1 (104352212): insulin-like growth factor I [K05459]
  IGF1R (104352591): insulin-like growth factor 1 receptor [K05087; EC 2.7.10.1]
  INS (104339708): insulin [K04526]
  INSR (104347584): LOW QUALITY PROTEIN: insulin receptor [K04527; EC 2.7.10.1]
  IRS1 (104339929): insulin receptor substrate 1 [K16172]
  IRS4 (104354435): insulin receptor substrate 2-B-like [K07187]
  PIK3CB (104351828): phosphatidylinositol 4,5-bisphosphate 3-kinase catalytic subunit beta isoform [K00922; EC 2.7.1.153]
  PIK3CA (104352555): LOW QUALITY PROTEIN: phosphatidylinositol 4,5-bisphosphate 3-kinase catalytic subunit alpha isoform [K00922; EC 2.7.1.153]
  PIK3CD (104344139): phosphatidylinositol 4,5-bisphosphate 3-kinase catalytic subunit delta isoform [K00922; EC 2.7.1.153]
  PIK3R3 (104341169): phosphatidylinositol 3-kinase regulatory subunit gamma [K02649]
  PIK3R1 (104350040): phosphatidylinositol 3-kinase regulatory subunit alpha isoform X1 [K02649]
  PIK3R2 (104350597): phosphatidylinositol 3-kinase regulatory subunit beta [K02649]
  PDPK1 (104345816): 3-phosphoinositide-dependent protein kinase 1 [K06276; EC 2.7.11.1]
  CHUK (104352921): inhibitor of nuclear factor kappa-B kinase subunit alpha [K04467; EC 2.7.11.10]
  IKBKB (104340350): inhibitor of nuclear factor kappa-B kinase subunit beta [K07209; EC 2.7.11.10]
  PTEN (104352410): phosphatidylinositol 3,4,5-trisphosphate 3-phosphatase and dual-specificity protein phosphatase PTEN [K01110; EC 3.1.3.16, 3.1.3.48, 3.1.3.67]
  AKT3 (104347389): RAC-gamma serine/threonine-protein kinase [K04456; EC 2.7.11.1]
  AKT1 (104354127): RAC-alpha serine/threonine-protein kinase [K04456; EC 2.7.11.1]
  SGK1 (104340935): serine/threonine-protein kinase Sgk1 isoform X1 [K13302; EC 2.7.11.1]
  SGK2 (104352418): serine/threonine-protein kinase Sgk2 [K13303; EC 2.7.11.1]
  SGK3 (104342750): serine/threonine-protein kinase Sgk3 [K13304; EC 2.7.11.1]
  FOXO1 (104355122): LOW QUALITY PROTEIN: forkhead box protein O1 [K07201]
  FOXO3 (104344837): forkhead box protein O3 [K09408]
  FOXO4 (104343911): forkhead box protein O4 [K12358]
  FOXO6 (104349554): forkhead box protein O3-like [K17847]
  GRM1 (104346684): metabotropic glutamate receptor 1 [K04603]
  HOMER1 (104355111): homer protein homolog 1 [K15010]
  HOMER3 (104350573): homer protein homolog 3 isoform X1 [K15010]
  HOMER2 (104350760): homer protein homolog 2 [K15010]
  CSNK1E (104346844): casein kinase I isoform epsilon [K08960; EC 2.7.11.1]
  IL6 (104345065): interleukin-6 [K05405]
  IL10 (104352272): interleukin-10 [K05443]
  EGF (104343767): pro-epidermal growth factor [K04357]
  EGFR (104345569): epidermal growth factor receptor [K04361; EC 2.7.10.1]
  GRB2 (104354130): growth factor receptor-bound protein 2 [K04364]
  SOS2 (104342477): LOW QUALITY PROTEIN: son of sevenless homolog 2 [K03099]
  SOS1 (104348272): son of sevenless homolog 1 [K03099]
  HRAS (104354294): GTPase HRas [K02833]
  KRAS (104346358): GTPase KRas isoform X1 [K07827]
  NRAS (104346001): GTPase NRas [K07828]
  BRAF (104353259): serine/threonine-protein kinase B-raf [K04365; EC 2.7.11.1]
  RAF1 (104354943): RAF proto-oncogene serine/threonine-protein kinase isoform X1 [K04366; EC 2.7.11.1]
  MAP2K1 (104344158): dual specificity mitogen-activated protein kinase kinase 1-like [K04368; EC 2.7.12.2]
  MAP2K2 (104349592): dual specificity mitogen-activated protein kinase kinase 2 [K04369; EC 2.7.12.2]
  MAPK1 (104343823): LOW QUALITY PROTEIN: mitogen-activated protein kinase 1-like [K04371; EC 2.7.11.24]
  MAPK11 (104350868): mitogen-activated protein kinase 11-like [K04441; EC 2.7.11.24]
  MAPK13 (104343723): mitogen-activated protein kinase 13 [K04441; EC 2.7.11.24]
  MAPK14 (104343731): mitogen-activated protein kinase 14 [K04441; EC 2.7.11.24]
  MAPK12 (104345286): mitogen-activated protein kinase 12 [K04441; EC 2.7.11.24]
  FOXG1 (104353211): forkhead box protein G1 [K09385]
  CCNB1 (104351726): G2/mitotic-specific cyclin-B1-like [K05868]
  CCNB2 (104339792): G2/mitotic-specific cyclin-B2 [K21770]
  CCND1 (104341693): G1/S-specific cyclin-D1 [K04503]
  CCND2 (104341678): G1/S-specific cyclin-D2 [K10151]
  CCNG2 (104347784): cyclin-G2 [K10146]
  CDKN1A (104351310): cyclin-dependent kinase inhibitor 1 [K06625]
  104351847: cyclin-dependent kinase inhibitor 1-like [K06625]
  CDKN1B (104346494): cyclin-dependent kinase inhibitor 1B [K06624]
  RBL2 (104350626): retinoblastoma-like protein 2 [K16332]
  PLK2 (104354264): serine/threonine-protein kinase PLK2 [K08861; EC 2.7.11.21]
  PLK3 (104348886): serine/threonine-protein kinase PLK3 [K08862; EC 2.7.11.21]
  PLK4 (104344030): serine/threonine-protein kinase PLK4 [K08863; EC 2.7.11.21]
  GADD45B (104343232): growth arrest and DNA damage-inducible protein GADD45 beta [K04402]
  GADD45G (104343790): growth arrest and DNA damage-inducible protein GADD45 gamma [K04402]
  FASLG (104346858): tumor necrosis factor ligand superfamily member 6 [K04389]
  TNFSF10 (104353138): tumor necrosis factor ligand superfamily member 10 [K04721]
  BCL6 (104340752): B-cell lymphoma 6 protein isoform X1 [K15618]
  BNIP3 (104341518): BCL2/adenovirus E1B 19 kDa protein-interacting protein 3-like [K15464]
  104343885: LOW QUALITY PROTEIN: BCL2/adenovirus E1B 19 kDa protein-interacting protein 3-like [K15464]
  GABARAPL1 (104346626): gamma-aminobutyric acid receptor-associated protein-like 1 [K08341]
  GABARAPL2 (104352866): gamma-aminobutyric acid receptor-associated protein-like 2 [K08341]
  CAT (104349393): catalase [K03781; EC 1.11.1.6]
  SOD2 (104342721): superoxide dismutase [Mn], mitochondrial [K04564; EC 1.15.1.1]
  ATM (104348694): LOW QUALITY PROTEIN: serine-protein kinase ATM-like [K04728; EC 2.7.11.1]
  PCK1 (104349354): phosphoenolpyruvate carboxykinase, cytosolic [GTP] [K01596; EC 4.1.1.32]
  G6PC1 (104352761): glucose-6-phosphatase isoform X1 [K01084; EC 3.1.3.9]
  G6PC2 (104344983): glucose-6-phosphatase 2 [K01084; EC 3.1.3.9]
  IL7R (104343932): interleukin-7 receptor subunit alpha [K05072]
  KLF2 (104345655): Krueppel-like factor 2 [K17845]
  S1PR1 (104353540): sphingosine 1-phosphate receptor 1 [K04288]
  S1PR4 (104344241): sphingosine 1-phosphate receptor 4 [K04293]
  RAG1 (104352254): V(D)J recombination-activating protein 1 [K10628; EC 2.3.2.27]
  RAG2 (104352255): V(D)J recombination-activating protein 2 [K10988]
  FBXO32 (104347335): F-box only protein 32 [K10305]
  FBXO25 (104350413): F-box only protein 25 isoform X1 [K10305]

The pathway described above: FoxO signaling pathway - Leptosomus discolor (cuckoo roller)
KEGG pathway ldi04068
Class: Environmental Information Processing > Signal transduction
